Pathway: Phenylalanine metabolism - Aureliella helgolandensis
KEGG pathway ahel00360
Organism: Aureliella helgolandensis (Prokaryotes > Bacteria > Planctomycetota > Aureliella)
The steps and any description are KEGG's general ones. This genome's genes are matched to them by orthology.
Class: Metabolism > Amino acid metabolism

Reactions
trans-Cinnamate => cis-3-(3-Carboxyethenyl)-3,5-cyclohexadiene-1,2-diol. trans-Cinnamate + Oxygen + NADH + H+ <=> cis-3-(3-Carboxyethenyl)-3,5-cyclohexadiene-1,2-diol + NAD+ (R06783, EC 1.14.12.19). Catalysed by 3-phenylpropionate/trans-cinnamate dioxygenase ferredoxin component: carAc (Q31a_46570).
Phenylacetic acid => Phenylacetyl-CoA. ATP + Phenylacetic acid + CoA <=> AMP + Diphosphate + Phenylacetyl-CoA (R02539, EC 6.2.1.30). Catalysed by phenylacetate-CoA ligase: paaK (Q31a_11510).
Phenylpropanoate => cis-3-(Carboxy-ethyl)-3,5-cyclo-hexadiene-1,2-diol. Phenylpropanoate + Oxygen + NADH + H+ <=> cis-3-(Carboxy-ethyl)-3,5-cyclo-hexadiene-1,2-diol + NAD+ (R06782, EC 1.14.12.19). Catalysed by 3-phenylpropionate/trans-cinnamate dioxygenase ferredoxin component: carAc.
Phenylpyruvate <=> L-Phenylalanine. L-Phenylalanine + 2-Oxoglutarate <=> Phenylpyruvate + L-Glutamate (R00694, EC 2.6.1.1, 2.6.1.9). Catalysed by aspartate aminotransferase: aspC_1 (Q31a_22500); histidinol-phosphate aminotransferase: hisC (Q31a_64160).
D-Phenylalanine => Phenylpyruvate. D-Phenylalanine + H2O + Quinone <=> Phenylpyruvate + Ammonia + Hydroquinone (R01374, EC 1.4.5.1). Catalysed by D-amino-acid dehydrogenase: dadA (Q31a_27930).
L-Phenylalanine => 2-Phenylacetamide. L-Phenylalanine + Oxygen <=> 2-Phenylacetamide + CO2 (R00698, EC 1.11.1.21). Catalysed by catalase-peroxidase: katG (Q31a_54210).
